Pathway: Bacterial secretion system - Granulibacter bethesdensis NIH3.1
KEGG pathway gbc03070
Organism: Granulibacter bethesdensis NIH3.1 (Prokaryotes > Bacteria > Alphaproteobacteria > Granulibacter)
Genes are placed on KEGG's reference pathway by orthology. The organism may not use every step.
Class: Environmental Information Processing > Membrane transport

Gram-negative bacteria secrete a wide range of proteins whose functions include biogenesis of organelles, such as pilli and flagella, nutrient acquisition, virulence, and efflux of drugs and other toxins. Six distinct secretion systems have been shown to mediate protein export through the inner and outer membranes of Gram-negative bacteria. These pathways are highly conserved throughout the Gram-negative bacterial species. In Gram-positive bacteria, secreted proteins are commonly translocated across the single membrane by the Sec pathway or the two-arginine (Tat) pathway.

Genes:
- GbCGDNIH3_0932: Type I secretion outer membrane protein [K12340]
- GbCGDNIH3_0194: Type I secretion adaptor protein (HlyD family) [K11003]
- GbCGDNIH3_0193: Type I protein secretion transmembrane subunit [K11004]
- GbCGDNIH3_1765: General secretion pathway protein D [K02453]
- GbCGDNIH3_1757: General secretion pathway protein F [K02455]
- GbCGDNIH3_1767: General secretion pathway protein G [K02456]
- GbCGDNIH3_1758: General secretion pathway protein H [K02457]
- GbCGDNIH3_1759: General secretion pathway protein I [K02458]
- GbCGDNIH3_1766: General secretion pathway protein K [K02460]
- GbCGDNIH3_1761: General secretion pathway protein L [K02461]
- GbCGDNIH3_1762: General secretion pathway protein M [K02462]
- GbCGDNIH3_1756: General secretion pathway protein E [K02454; EC 7.4.2.8]
- GbCGDNIH3_1446: Protein translocase subunit secD [K03072]
- GbCGDNIH3_1447: Protein translocase subunit secF [K03074]
- GbCGDNIH3_2042: Protein translocase subunit secE [K03073]
- GbCGDNIH3_0827: Protein translocase subunit secG [K03075]
- GbCGDNIH3_0574: Protein translocase subunit secY [K03076]
- GbCGDNIH3_1247: Protein translocase subunit YajC [K03210]
- GbCGDNIH3_0726: 60 kDa inner membrane protein YIDC [K03217]
- GbCGDNIH3_0622: Protein translocase subunit secA [K03070; EC 7.4.2.8]
- GbCGDNIH3_1498: Cell division protein ftsY [K03110]
- GbCGDNIH3_2336: Protein translocase subunit secB [K03071]
- GbCGDNIH3_1610: Signal recognition particle, subunit ffh/srp54 [K03106; EC 3.6.5.4]
- GbCGDNIH3_2264: Sec-independent protein translocase protein tatA [K03116]
- GbCGDNIH3_1254: Sec-independent protein translocase protein tatB [K03117]
- GbCGDNIH3_1253: Sec-independent protein translocase protein tatC [K03118]
- GbCGDNIH3_7087: Attachment mediating protein VirB1 [K03194]
